Glutathione metabolism in Thalassolituus maritimus

Class: Sulfur metabolism. Proteins placed by automatic annotation (unreviewed entries).

Member: glutathione gamma-glutamate hydrolase (EC 3.4.19.13); gamma-glutamyltransferase (EC 2.3.2.2). Genes: SAMN05421686_10898 (A0A1N7P2L9)
  an S-substituted glutathione + H2O = an S-substituted L-cysteinylglycine + L-glutamate [RHEA:59468]
  glutathione + H2O = L-cysteinylglycine + L-glutamate [RHEA:28807]
  an N-terminal (5-L-glutamyl)-[peptide] + an alpha-amino acid = 5-L-glutamyl amino acid + an N-terminal L-alpha-aminoacyl-[peptide] [RHEA:23904]
